phaeogem Halopteris paniculata: PWY-5386-1
Organism: Halopteris paniculata
3 reactions and 17 genes.

1. (R)-S-Lactoylglutathione methylglyoxal-lyase (isomerizing) (GLYOXI-RXN)
   (R)-S-lactoylglutathione <=> methylglyoxal + glutathione  (cytosol)
   Genes: (H_paniculata_contig1008_59_1) or (H_paniculata_contig35234_9383_1) or (H_paniculata_contig155_3212_1 and H_paniculata_contig7192_15168_1) or (H_paniculata_contig506_12330_1) or (H_paniculata_contig1547_3198_1 and H_paniculata_contig24665_6685_1) or (H_paniculata_contig7192_15168_1) or (H_paniculata_contig35234_9383_1 and H_paniculata_contig2539_6919_1 and H_paniculata_contig2560_6969_1) or (H_paniculata_contig24665_6685_1)

2. S-(2-Hydroxyacyl)glutathione hydrolase (GLYOXII-RXN)
   (R)-S-lactoylglutathione + H2O => H+ + glutathione + (R)-lactate  (cytosol)
   Genes: (H_paniculata_contig18_4340_1) or (H_paniculata_contig3118_8430_1) or (H_paniculata_contig14223_2564_1)

3. (R)-lactate:ferricytochrome-c 2-oxidoreductase (D-LACTATE-DEHYDROGENASE-CYTOCHROME-RXN)
   (R)-lactate + 2 an oxidized c-type cytochrome => pyruvate + 2 a reduced c-type cytochrome + 2 H+  (cytosol)
   Genes: (H_paniculata_contig10607_395_1) or (H_paniculata_contig996_17541_1) or (H_paniculata_contig22349_5948_1) or (H_paniculata_contig21043_5501_1) or (H_paniculata_contig5379_12806_1) or (H_paniculata_contig10607_395_1 and H_paniculata_contig22349_5948_1)

Genes: H_paniculata_contig10607_395_1, H_paniculata_contig996_17541_1, H_paniculata_contig22349_5948_1, H_paniculata_contig21043_5501_1, H_paniculata_contig5379_12806_1, H_paniculata_contig1008_59_1, H_paniculata_contig35234_9383_1, H_paniculata_contig155_3212_1, H_paniculata_contig7192_15168_1, H_paniculata_contig506_12330_1, H_paniculata_contig1547_3198_1, H_paniculata_contig24665_6685_1, H_paniculata_contig2539_6919_1, H_paniculata_contig2560_6969_1, H_paniculata_contig18_4340_1, H_paniculata_contig3118_8430_1, H_paniculata_contig14223_2564_1